Organism: Ananas comosus
Source: MapMan bin assignment (PLAZA 5.0)

Genes assigned to this bin (1):
- Aco024161

MapMan bin: Photosynthesis > photophosphorylation > chlororespiration > NADH dehydrogenase-like (NDH) complex > subcomplex A > component NdhJ
Identifier: 1.1.8.1.2.3
Parent bin: Photosynthesis > photophosphorylation > chlororespiration > NADH dehydrogenase-like (NDH) complex > subcomplex A
